A KEGG organism pathway
Organism: Helicobacter felistomachi (Prokaryotes > Bacteria > Campylobacterota > Helicobacter)
The steps and any description are KEGG's general ones. This genome's genes are matched to them by orthology.
Only part of this genome's gene assignments is listed here.

[Reaction sequence 1]
(1) UDP => dUDP. dUDP + Thioredoxin disulfide + H2O <=> Thioredoxin + UDP (R02018, EC 1.17.4.1). Catalysed by ribonucleoside-diphosphate reductase beta chain: nrdB (NHP21005_18120).
(2) dUDP <=> dUTP. ATP + dUDP <=> ADP + dUTP (R02331, EC 2.7.4.6). Catalysed by nucleoside-diphosphate kinase: ndk (NHP21005_14580).
(3) dUTP => dUMP. dUTP + H2O <=> dUMP + Diphosphate (R02100, EC 3.6.1.23). Catalysed by dUTP diphosphatase: dut (NHP21005_04330).
(4) dUMP => dTMP. 5,10-Methylenetetrahydrofolate + dUMP + NADPH + H+ <=> Tetrahydrofolate + dTMP + NADP+ (R06613, EC 2.1.1.148). Catalysed by thymidylate synthase (FAD): thyX (NHP21005_05060).
(5) dTMP => dTDP. ATP + dTMP <=> ADP + dTDP (R02094, EC 2.7.4.9). Catalysed by dTMP kinase: tmk (NHP21005_13410).
(6) dTDP <=> dTTP. ATP + dTDP <=> ADP + dTTP (R02093, EC 2.7.4.6). Catalysed by nucleoside-diphosphate kinase: ndk.

[Reaction sequence 2]
(1) L-Glutamine => Carbamoyl phosphate. 2 ATP + L-Glutamine + HCO3- + H2O <=> 2 ADP + Orthophosphate + L-Glutamate + Carbamoyl phosphate (R00575, EC 6.3.5.5). Catalysed by carbamoyl-phosphate synthase large subunit: carB (NHP21005_13840); carbamoyl-phosphate synthase small subunit: pyrAa (NHP21005_11940).
(2) Carbamoyl phosphate => N-Carbamoyl-L-aspartate. Carbamoyl phosphate + L-Aspartate <=> Orthophosphate + N-Carbamoyl-L-aspartate (R01397, EC 2.1.3.2). Catalysed by aspartate carbamoyltransferase catalytic subunit: pyrB (NHP21005_09040).
(3) N-Carbamoyl-L-aspartate <=> (S)-Dihydroorotate. (S)-Dihydroorotate + H2O <=> N-Carbamoyl-L-aspartate (R01993, EC 3.5.2.3). Catalysed by dihydroorotase: NHP21005_06500, pyrC (NHP21005_16120).
(4) (S)-Dihydroorotate <=> Orotate. (S)-Dihydroorotate + Quinone <=> Orotate + Hydroquinone (R01868, EC 1.3.5.2). Catalysed by dihydroorotate dehydrogenase: pyrD (NHP21005_00670).
(5) Orotate + 5-Phospho-alpha-D-ribose 1-diphosphate <=> Orotidine 5'-phosphate. Orotidine 5'-phosphate + Diphosphate <=> Orotate + 5-Phospho-alpha-D-ribose 1-diphosphate (R01870, EC 2.4.2.10). Catalysed by orotate phosphoribosyltransferase: pyrE (NHP21005_00630).
(6) Orotidine 5'-phosphate => UMP. Orotidine 5'-phosphate <=> UMP + CO2 (R00965, EC 4.1.1.23). Catalysed by orotidine-5'-phosphate decarboxylase: pyrF (NHP21005_01510).

[Reaction sequence 3 (genes listed for only part of it)]
(1) UMP <=> UDP. Reaction R00158.
(2) UDP <=> UTP. ATP + UDP <=> ADP + UTP (R00156, EC 2.7.4.6). Catalysed by nucleoside-diphosphate kinase: ndk.
(3) UTP => CTP. ATP + UTP + Ammonia <=> ADP + Orthophosphate + CTP (R00571, EC 6.3.4.2). Catalysed by CTP synthase: pyrG (NHP21005_01360). Alternatively: ATP + UTP + L-Glutamine + H2O <=> ADP + Orthophosphate + CTP + L-Glutamate (R00573, EC 6.3.4.2). Catalysed by CTP synthase: pyrG.
(4) CTP <=> CDP. ATP + CDP <=> ADP + CTP (R00570, EC 2.7.4.6). Catalysed by nucleoside-diphosphate kinase: ndk.

[Reaction sequence 4]
(1) ADP => dADP. dADP + Thioredoxin disulfide + H2O <=> Thioredoxin + ADP (R02017, EC 1.17.4.1). Catalysed by ribonucleoside-diphosphate reductase beta chain: nrdB.
(2) dADP => dATP. ATP + dADP <=> ADP + dATP (R01137, EC 2.7.4.6). Catalysed by nucleoside-diphosphate kinase: ndk.
(3) New starting compound: GDP => dGDP. dGDP + Thioredoxin disulfide + H2O <=> GDP + Thioredoxin (R02019, EC 1.17.4.1). Catalysed by ribonucleoside-diphosphate reductase beta chain: nrdB.
(4) dGDP => dGTP. ATP + dGDP <=> ADP + dGTP (R01857, EC 2.7.4.6). Catalysed by nucleoside-diphosphate kinase: ndk.
(5) New starting compound: CDP => dCDP. dCDP + Thioredoxin disulfide + H2O <=> Thioredoxin + CDP (R02024, EC 1.17.4.1). Catalysed by ribonucleoside-diphosphate reductase beta chain: nrdB.
(6) dCDP <=> dCTP. ATP + dCDP <=> ADP + dCTP (R02326, EC 2.7.4.6). Catalysed by nucleoside-diphosphate kinase: ndk.
(7) New starting compound: UDP => dUDP. Reaction R02018 (nrdB), as in step 1 of reaction sequence 1.
(8) dUDP <=> dUTP. Reaction R02331 (ndk), as in step 2 of reaction sequence 1.

[Further reactions]
dUMP => dUDP. ATP + dUMP <=> ADP + dUDP (R02098, EC 2.7.4.9). Catalysed by dTMP kinase: tmk.
2'-Deoxy-5-hydroxymethylcytidine-5'-diphosphate => 2'-Deoxy-5-hydroxymethylcytidine-5'-triphosphate. 2'-Deoxy-5-hydroxymethylcytidine-5'-diphosphate + ATP <=> 2'-Deoxy-5-hydroxymethylcytidine-5'-triphosphate + ADP (R00139, EC 2.7.4.6). Catalysed by nucleoside-diphosphate kinase: ndk.
dCTP => dUTP. dCTP + H2O <=> dUTP + Ammonia (R02325, EC 3.5.4.13). Catalysed by dCTP deaminase: dcd (NHP21005_07270).

Name of this pathway: Pyrimidine metabolism - Helicobacter felistomachi
KEGG pathway hfi00240
Class: Metabolism > Nucleotide metabolism

[Modules complete in this genome]
Pyrimidine deoxyribonucleotide biosynthesis, UDP => dTTP (M00938)
